A KEGG organism pathway
Organism: Myxococcus stipitatus (Prokaryotes > Bacteria > Myxococcota > Myxococcus)
Genes are placed on KEGG's reference pathway by orthology. The organism may not use every step.
Only part of this genome's gene assignments is listed here.

[Reactions]
3-Methyl-2-oxobutanoic acid => L-Valine. L-Valine + 2-Oxoglutarate <=> 3-Methyl-2-oxobutanoic acid + L-Glutamate (R01214, EC 2.6.1.42). Catalysed by branched-chain amino acid aminotransferase: MYSTI_03447.
(S)-3-Methyl-2-oxopentanoic acid => L-Isoleucine. L-Isoleucine + 2-Oxoglutarate <=> (S)-3-Methyl-2-oxopentanoic acid + L-Glutamate (R02199, EC 2.6.1.42). Catalysed by branched-chain amino acid aminotransferase: MYSTI_03447.
L-Threonine => 2-Oxobutanoate. L-Threonine <=> 2-Oxobutanoate + Ammonia (R00996, EC 4.3.1.19). Catalysed by L-serine/L-threonine ammonia-lyase: MYSTI_02164.
3-Methyl-2-oxobutanoic acid <=> L-Valine. L-Valine + Pyruvate <=> 3-Methyl-2-oxobutanoic acid + L-Alanine (R01215, EC 2.6.1.66). Catalysed by alanine-synthesizing transaminase: MYSTI_01283.
L-Leucine <=> 4-Methyl-2-oxopentanoate. L-Leucine + 2-Oxoglutarate <=> 4-Methyl-2-oxopentanoate + L-Glutamate (R01090, EC 2.6.1.42). Catalysed by branched-chain amino acid aminotransferase: MYSTI_03447.

Name of this pathway: Valine, leucine and isoleucine biosynthesis - Myxococcus stipitatus
KEGG pathway msd00290
Class: Metabolism > Amino acid metabolism
